# Protein modification > lipidation > glycophosphatidylinositol (GPI) anchor addition > GPI pre-assembly > phosphoethanolamine transferase-II (PIG-F)

Organism: Amborella trichopoda
Source: MapMan bin assignment (PLAZA 5.0)

Genes assigned to this bin (1):
- ATR0568G024

Identifier: 18.3.4.1.7
Parent bin: Protein modification > lipidation > glycophosphatidylinositol (GPI) anchor addition > GPI pre-assembly
